# Protein translocation > peroxisome > importomer translocation system > cargo-receptor system > component Pex7

Organism: Davidia involucrata
Source: MapMan bin assignment (PLAZA 5.0)

Genes assigned to this bin (2):
- Dinv16775
- Dinv40681

Identifier: 23.4.1.1.2
Parent bin: Protein translocation > peroxisome > importomer translocation system > cargo-receptor system
